Organism: Candidatus Methanomassiliicoccus intestinalis Issoire-Mx1, genome GCF_000404225.1 (Thermoplasmatota); 2 of 12 orthologous groups of one pathway present.

- AtpF, FoF1-type ATP synthase, membrane subunit b or b' (COG0711; EC 7.1.2.2): H729_RS09425 (WP_020448577.1, 913 aa)
  ATP + H2O + 4 H(+)(in) = ADP + phosphate + 5 H(+)(out)
- AtpE, FoF1-type ATP synthase, membrane subunit c/Archaeal/vacuolar-type H+-ATPase, subunit K (COG0636; EC 7.1.2.2): H729_RS00030 (WP_020447949.1, 73 aa)
  ATP + H2O + 4 H(+)(in) = ADP + phosphate + 5 H(+)(out)
Not found in this genome: AtpA (COG0056), AtpD (COG0055), AtpG (COG0224), AtpH (COG0712), AtpC (COG0355), AtpB (COG0356), AtpI (COG3312), AtpZ (COG5336), Atp1 (COG5756), AtpR (COG5757)

Pathway or system: FoF1-type ATP synthase.
